Porphyrin metabolism - Lysobacter soli
KEGG pathway lsol00860
Organism: Lysobacter soli (Prokaryotes > Bacteria > other Gammaproteobacteria > Lysobacter)
Derived from the reference map by orthology, which does not show that the pathway is active here.
Class: Metabolism > Metabolism of cofactors and vitamins

Heme biosynthesis, plants and bacteria, glutamate => heme (module M00121, complete in this genome):
1) L-Glutamate => L-Glutamyl-tRNA(Glu). tRNA(Glu) + L-Glutamate + ATP <=> L-Glutamyl-tRNA(Glu) + Diphosphate + AMP (R05578, EC 6.1.1.17). Catalysed by glutamyl-tRNA synthetase: gltX (GOY17_05345).
2) L-Glutamyl-tRNA(Glu) => (S)-4-Amino-5-oxopentanoate. L-Glutamyl-tRNA(Glu) + NADPH + H+ <=> (S)-4-Amino-5-oxopentanoate + tRNA(Glu) + NADP+ (R04109, EC 1.2.1.70). Catalysed by glutamyl-tRNA reductase: GOY17_04840.
3) (S)-4-Amino-5-oxopentanoate => 5-Aminolevulinate. 5-Aminolevulinate <=> (S)-4-Amino-5-oxopentanoate (R02272, EC 5.4.3.8). Catalysed by glutamate-1-semialdehyde 2,1-aminomutase: hemL (GOY17_16110).
4) 5-Aminolevulinate => Porphobilinogen. 2 5-Aminolevulinate <=> Porphobilinogen + 2 H2O (R00036, EC 4.2.1.24). Catalysed by porphobilinogen synthase: hemB (GOY17_01075).
5) Porphobilinogen => Hydroxymethylbilane. 4 Porphobilinogen + H2O <=> Hydroxymethylbilane + 4 Ammonia (R00084, EC 2.5.1.61). Catalysed by hydroxymethylbilane synthase: hemC (GOY17_02060).
6) Hydroxymethylbilane => Uroporphyrinogen III. Hydroxymethylbilane <=> Uroporphyrinogen III + H2O (R03165, EC 4.2.1.75). Catalysed by uroporphyrinogen-III synthase: GOY17_18260.
7) Uroporphyrinogen III => Coproporphyrinogen III. Uroporphyrinogen III <=> Coproporphyrinogen III + 4 CO2 (R03197, EC 4.1.1.37). Catalysed by uroporphyrinogen decarboxylase: GOY17_14825.
8) Coproporphyrinogen III => Protoporphyrinogen IX. Coproporphyrinogen III + Oxygen <=> Protoporphyrinogen IX + 2 CO2 + 2 H2O (R03220, EC 1.3.3.3). Catalysed by coproporphyrinogen III oxidase: hemF (GOY17_01250). Alternatively: Coproporphyrinogen III + 2 S-Adenosyl-L-methionine <=> Protoporphyrinogen IX + 2 CO2 + 2 L-Methionine + 2 5'-Deoxyadenosine (R06895, EC 1.3.98.3). Catalysed by oxygen-independent coproporphyrinogen III oxidase: hemN (GOY17_09540), hemN (GOY17_02975).
9) Protoporphyrinogen IX => Protoporphyrin. Protoporphyrinogen IX + 3 Acceptor <=> Protoporphyrin + 3 Reduced acceptor (R12605, EC 1.3.99.-). Catalysed by protoporphyrinogen IX oxidase: GOY17_13635.
10) Protoporphyrin => Heme. Protoporphyrin + Fe2+ <=> Heme + 2 H+ (R00310, EC 4.98.1.1). Catalysed by protoporphyrin/coproporphyrin ferrochelatase: GOY17_00525.

Cobalamin biosynthesis, cobyrinate a,c-diamide => cobalamin (module M00122, complete in this genome):
1) Cob(II)yrinate a,c diamide => Adenosyl cobyrinate a,c diamide. 2 ATP + 2 Cob(II)yrinate a,c diamide + [Reduced NADPH---hemoprotein reductase] <=> 2 Triphosphate + 2 Adenosyl cobyrinate a,c diamide + [Oxidized NADPH---hemoprotein reductase] (R12184, EC 2.5.1.17). Catalysed by cob(I)alamin adenosyltransferase: GOY17_04555; cob(I)alamin adenosyltransferase: cobO (GOY17_04065).
2) Adenosyl cobyrinate a,c diamide => Adenosyl cobyrinate hexaamide. Adenosyl cobyrinate a,c diamide + 4 L-Glutamine + 4 ATP + 4 H2O <=> Adenosyl cobyrinate hexaamide + 4 L-Glutamate + 4 Orthophosphate + 4 ADP (R05225, EC 6.3.5.10). Catalysed by adenosylcobyric acid synthase: GOY17_04085.
3) Adenosyl cobyrinate hexaamide => Adenosyl cobinamide. ATP + Adenosyl cobyrinate hexaamide + (R)-1-Aminopropan-2-ol <=> ADP + Orthophosphate + Adenosyl cobinamide (R07302, EC 6.3.1.10). Catalysed by cobalamin biosynthesis protein CobC: GOY17_04080; adenosylcobinamide-phosphate synthase: GOY17_04075.
4) Adenosyl cobinamide => Adenosyl cobinamide phosphate. Adenosyl cobinamide + ATP <=> Adenosyl cobinamide phosphate + ADP (R05221, EC 2.7.1.156). Catalysed by adenosylcobinamide kinase / adenosylcobinamide-phosphate guanylyltransferase: cobU (GOY17_04090). Alternatively: Adenosyl cobinamide + GTP <=> Adenosyl cobinamide phosphate + GDP (R06558, EC 2.7.1.156). Catalysed by adenosylcobinamide kinase / adenosylcobinamide-phosphate guanylyltransferase: cobU.
  Alternative to steps 3-4: Adenosyl cobyrinate hexaamide => Adenosyl cobinamide phosphate. Adenosyl cobyrinate hexaamide + D-1-Aminopropan-2-ol O-phosphate + ATP <=> Adenosyl cobinamide phosphate + ADP + Orthophosphate (R06529, EC 6.3.1.10). Catalysed by cobalamin biosynthesis protein CobC: GOY17_04080; adenosylcobinamide-phosphate synthase: GOY17_04075.
5) Adenosyl cobinamide phosphate => Adenosine-GDP-cobinamide. Adenosyl cobinamide phosphate + GTP <=> Adenosine-GDP-cobinamide + Diphosphate (R05222, EC 2.7.7.62). Catalysed by adenosylcobinamide kinase / adenosylcobinamide-phosphate guanylyltransferase: cobU.
6) New starting compound: Dimethylbenzimidazole => N1-(5-Phospho-alpha-D-ribosyl)-5,6-dimethylbenzimidazole. Nicotinate D-ribonucleotide + Dimethylbenzimidazole <=> Nicotinate + N1-(5-Phospho-alpha-D-ribosyl)-5,6-dimethylbenzimidazole + H+ (R04148, EC 2.4.2.21). Catalysed by nicotinate-nucleotide--dimethylbenzimidazole phosphoribosyltransferase: cobT (GOY17_04095).
7) N1-(5-Phospho-alpha-D-ribosyl)-5,6-dimethylbenzimidazole => alpha-Ribazole. N1-(5-Phospho-alpha-D-ribosyl)-5,6-dimethylbenzimidazole + H2O <=> alpha-Ribazole + Orthophosphate (R04594, EC 3.1.3.73). Catalysed by alpha-ribazole phosphatase: GOY17_04100.
8) Adenosine-GDP-cobinamide + alpha-Ribazole => Cobamide coenzyme. Cobamide coenzyme + GMP <=> Adenosine-GDP-cobinamide + alpha-Ribazole (R05223, EC 2.7.8.26). Catalysed by adenosylcobinamide-GDP ribazoletransferase: GOY17_04105.

Siroheme biosynthesis, glutamyl-tRNA => siroheme (module M00846, complete in this genome):
1) L-Glutamyl-tRNA(Glu) => (S)-4-Amino-5-oxopentanoate. Reaction R04109 (GOY17_04840), as in step 2 of module M00121.
2) (S)-4-Amino-5-oxopentanoate => 5-Aminolevulinate. Reaction R02272 (hemL), as in step 3 of module M00121.
3) 5-Aminolevulinate => Porphobilinogen. Reaction R00036 (hemB), as in step 4 of module M00121.
4) Porphobilinogen => Hydroxymethylbilane. Reaction R00084 (hemC), as in step 5 of module M00121.
5) Hydroxymethylbilane => Uroporphyrinogen III. Reaction R03165 (GOY17_18260), as in step 6 of module M00121.
6) Uroporphyrinogen III => Precorrin 2. 2 S-Adenosyl-L-methionine + Uroporphyrinogen III <=> 2 S-Adenosyl-L-homocysteine + Precorrin 2 (R03194, EC 2.1.1.107). Catalysed by uroporphyrin-III C-methyltransferase / precorrin-2 dehydrogenase / sirohydrochlorin ferrochelatase: cobA (GOY17_14575); uroporphyrin-III C-methyltransferase: GOY17_18255.
7) Precorrin 2 => Sirohydrochlorin. Precorrin 2 + NAD+ <=> Sirohydrochlorin + NADH + H+ (R03947, EC 1.3.1.76). Catalysed by uroporphyrin-III C-methyltransferase / precorrin-2 dehydrogenase / sirohydrochlorin ferrochelatase: cobA.
8) Sirohydrochlorin => Siroheme. Siroheme + 2 H+ <=> Fe2+ + Sirohydrochlorin (R02864, EC 4.99.1.4). Catalysed by uroporphyrin-III C-methyltransferase / precorrin-2 dehydrogenase / sirohydrochlorin ferrochelatase: cobA.

Further reactions:
  Cobyrinate => Cob(II)yrinate a,c diamide. Cobyrinate + 2 L-Glutamine + 2 ATP + 2 H2O <=> Cob(II)yrinate a,c diamide + 2 L-Glutamate + 2 ADP + 2 Orthophosphate (R05815, EC 6.3.5.11). Catalysed by cobyrinic acid a,c-diamide synthase: GOY17_04070.
  Hydrogenobyrinate => Hydrogenobyrinate a,c diamide. Hydrogenobyrinate + 2 L-Glutamine + 2 ATP + 2 H2O <=> Hydrogenobyrinate a,c diamide + 2 Orthophosphate + 2 L-Glutamate + 2 ADP (R05224, EC 6.3.5.9). Catalysed by cobyrinic acid a,c-diamide synthase: GOY17_04070.
  Coproporphyrin III => Fe-coproporphyrin III. Fe-coproporphyrin III + 2 H+ <=> Coproporphyrin III + Fe2+ (R11329, EC 4.99.1.9). Catalysed by protoporphyrin/coproporphyrin ferrochelatase: GOY17_00525.
  Cob(I)yrinate a,c diamide => Adenosyl cobyrinate a,c diamide. Cob(I)yrinate a,c diamide + ATP <=> Adenosyl cobyrinate a,c diamide + Triphosphate (R05220, EC 2.5.1.17). Catalysed by cob(I)alamin adenosyltransferase: GOY17_04555; cob(I)alamin adenosyltransferase: cobO.
  Uroporphyrinogen I => Coproporphyrinogen I. Uroporphyrinogen I <=> Coproporphyrinogen I + 4 CO2 (R04972, EC 4.1.1.37). Catalysed by uroporphyrinogen decarboxylase: GOY17_14825.
  Fe2+ => Fe3+. Oxygen + 4 Fe2+ + 4 H+ <=> 4 Fe3+ + 2 H2O (R00078, EC 1.16.3.1). Catalysed by bacterioferritin: bfr (GOY17_06170), bfr (GOY17_16545).
  Heme => Heme O. Heme + H2O + trans,trans-Farnesyl diphosphate <=> Heme O + Diphosphate (R07411, EC 2.5.1.141). Catalysed by heme o synthase: GOY17_17685.
  Heme O => Heme A. Heme O + H2O + 2 Acceptor <=> Heme A + 2 Reduced acceptor (R07412, EC 1.17.99.9). Catalysed by heme a synthase: GOY17_17690.
  Cob(I)alamin => Cobamide coenzyme. ATP + Cob(I)alamin <=> Triphosphate + Cobamide coenzyme (R01492, EC 2.5.1.17). Catalysed by cob(I)alamin adenosyltransferase: GOY17_04555; cob(I)alamin adenosyltransferase: cobO.
  Cobinamide => Adenosyl cobinamide. ATP + Cobinamide <=> Triphosphate + Adenosyl cobinamide (R07268, EC 2.5.1.17). Catalysed by cob(I)alamin adenosyltransferase: GOY17_04555; cob(I)alamin adenosyltransferase: cobO.

Modules complete in this genome:
  Heme biosynthesis, plants and bacteria, glutamate => heme (M00121)
  Cobalamin biosynthesis, cobyrinate a,c-diamide => cobalamin (M00122)
  Siroheme biosynthesis, glutamyl-tRNA => siroheme (M00846)
